Gut microbiome atlas model msp_0210: Pentose and glucuronate interconversions
Organism: unclassified Ruminococcus (metagenomic species pangenome msp_0210)
13 reactions.
The model file names no subsystems; reactions are grouped by the subsystem or pathway that their identifiers have in BiGG, VMH, KEGG or MetaCyc, so a group may be only a fragment of its pathway.

1. UTP:alpha-D-glucose-1-phosphate uridylyltransferase, EC 2.7.7.9
   UTP + Glucose-1-phosphate <-> PPi + UDP-glucose  (cytosol)

2. UDPglucose:NAD+ oxidoreductase, EC 1.1.1.22
   H2O + 2 NAD + UDP-glucose -> 2 NADH + 3 H+ + UDPglucuronate  (cytosol)

3. D-xylose:NADP+ 1-oxidoreductase, EC 1.1.1.179
   NADP + Xylose <-> NADPH + H+ + D-Xylonolactone  (cytosol)

4. Xylitol:NADP+ oxidoreductase, EC 1.1.1.21
   NADPH + H+ + Xylose -> NADP + Xylitol  (cytosol)

5. D-Xylose ketol-isomerase, EC 5.3.1.5
   Xylose <-> D-Lyxulose  (cytosol)

6. ATP:D-xylulose 5-phosphotransferase, EC 2.7.1.17
   ATP + D-Lyxulose -> ADP + D-Xylulose5-phosphate  (cytosol)

7. L-ribulose-5-phosphate 4-epimerase, EC 5.1.3.4
   L-ribulose-5-phosphate <-> D-Xylulose5-phosphate  (cytosol)

8. D-Altronate hydro-lyase, EC 4.2.1.7
   D-Altronate -> H2O + 2-keto-3-deoxygluconate  (cytosol)

9. 2-Dehydro-3-deoxy-D-gluconate:NAD+ 5-oxidoreductase, EC 1.1.1.125, 1.1.1.127
   NADH + H+ + 2,5-Diketo-3-deoxy-D-gluconate -> NAD + 2-keto-3-deoxygluconate  (cytosol)

10. L-Arabitol:NAD+ 1-oxidoreductase, EC 1.1.1.21
   NADH + H+ + L-Arabinose -> NAD + L-Lyxitol  (cytosol)

11. L-Arabitol:NADP+ 1-oxidoreductase, EC 1.1.1.21
   NADPH + H+ + L-Arabinose -> NADP + L-Lyxitol  (cytosol)

12. rxn05122, EC 3.2.1.67
   H2O + Digalacturonate -> 2 D-Galacturonate  (cytosol)

13. beta-D-Glucuronoside glucuronosohydrolase, EC 3.2.1.31
   H2O + Glucuronide -> Alcohol + Glucuronate  (cytosol)